Fam220a
Organism: Rattus norvegicus (translated from human by orthology)
Evidence: text mining, prediction, high-throughput screens or automatic expansion of pathway diagrams; not curated as such by hand
Identifier: Q6DGF6
Protein name: Protein FAM220A

Text-mined or predicted regulation:
1. Transcription factors without a cited paper, each regulates transcription of Fam220a: A0A8I5ZMQ8 [ARACNe-GTEx, ENCODE-proximal, JASPAR, PAZAR, DoRothEA confidence B]; Bmal1 [ReMap, DoRothEA confidence D]; E2f4, Esr1, Fos, Foxa1, Gata3, Hnf4a, Mitf, Tfap2c, Tp53 [PAZAR, DoRothEA confidence D]; Nrf1, Rad21 [ENCODE-proximal]